Malonyl-CoA biosynthesis in Leptobrachium leishanense

Class: Lipid metabolism. Proteins placed by automatic annotation (unreviewed entries).

Other members. Genes: ACACB (A0A8C5LM87), ACACA (A0A8C5MBR8)
